Lipid metabolism > lipid degradation > fatty acid degradation > auxiliary degradation activities > dienoyl-CoA isomerase
Brachypodium distachyon, MapMan bin assignment (PLAZA 5.0)

Identifier: 5.7.3.5.2
Parent bin: Lipid metabolism > lipid degradation > fatty acid degradation > auxiliary degradation activities

Genes assigned to this bin (1):
- LOC100829779 (delta(3,5)-Delta(2,4)-dienoyl-CoA isomerase, peroxisomal)
